Organism: Lutibacter flavus. Proteins placed by automatic annotation (unreviewed entries).

Sub-pathway: adenosylcobalamin from cob(II)yrinate a,c-diamide
Step 2 of 7: corrinoid adenosyltransferase (EC 2.5.1.17). Genes: SAMN04488111_0444 (A0A238VG28)
  2 cob(II)alamin + reduced [electron-transfer flavoprotein] + 2 ATP = 2 adenosylcob(III)alamin + 2 triphosphate + oxidized [electron-transfer flavoprotein] + 3 H(+) [RHEA:28671]
  2 cob(II)yrinate a,c diamide + reduced [electron-transfer flavoprotein] + 2 ATP = 2 adenosylcob(III)yrinate a,c-diamide + 2 triphosphate + oxidized [electron-transfer flavoprotein] + 3 H(+) [RHEA:11528]

Pathway: adenosylcobalamin biosynthesis (cofactor biosynthesis) in Lutibacter flavus.
